A KEGG organism pathway
Organism: Alligator mississippiensis (American alligator) (Eukaryotes > Animals > Reptiles > Crocodylia)
The steps and any description are KEGG's general ones. This genome's genes are matched to them by orthology.

Genes
  DAG1 (102560402): dystroglycan 1 [K06265]
  TFRC (102560462): transferrin receptor [K06503]
  LAMP1 (102558578): lysosomal associated membrane protein 1 [K06528]
  LAMP2 (102568123): lysosomal associated membrane protein 2 [K06528]
  FBXL12 (102562601): hepatic lectin [K06563]
  NRP2 (102567430): neuropilin 2 [K06819]
  MYH10 (102559664): myosin heavy chain 10 [K10352]
  MYH9 (102560042): myosin heavy chain 9 [K10352]
  MYH11 (102574262): myosin heavy chain 11 [K10352]
  102574445: myosin-10 [K10352]
  PCDH20 (102558095): protocadherin 20 [K16498]
  PCDH1 (102562768): protocadherin 1 [K16498]
  PCDH7 (102563600): protocadherin 7 [K16498]
  102570037: protocadherin-11 X-linked [K16498]
  PCDH9 (102573180): protocadherin 9 [K16498]

Name of this pathway: Virion - Lassa virus and SFTS virus - Alligator mississippiensis (American alligator)
KEGG pathway amj03273
Class: Genetic Information Processing > Information processing in viruses
